AGORA2 Lachnoanaerobaculum saburreum F0468: Pentose phosphate pathway
Organism: Lachnoanaerobaculum saburreum F0468
18 reactions and 26 genes.
Reactions are grouped by the subsystem they have in other AGORA2 strains.

1. Deoxyribokinase, EC 2.7.1.15
   ATP + 2-deoxy-D-ribose → 2-deoxy-D-ribose 5-phosphate(2-) + ADP + H+  (cytoplasm)
   Genes: HMPREF9970_RS12790 or HMPREF9970_RS09940 or HMPREF9970_RS00805

2. 2-Deoxy-D-ribose-5-phosphate acetaldehyde-lyase, EC 4.1.2.4
   2-deoxy-D-ribose 5-phosphate(2-) ⇌ Acetaldehyde + Glyceraldehyde 3-phosphate  (cytoplasm)
   Genes: HMPREF9970_RS08275

3. 2-dehydro-3-deoxy-D-gluconate-6-phosphate, EC 4.1.2.14
   2-Dehydro-3-deoxy-D-gluconate 6-phosphate ⇌ Glyceraldehyde 3-phosphate + Pyruvate  (cytoplasm)
   Genes: HMPREF9970_RS12470 and HMPREF9970_RS12470

4. Transaldolase, EC 2.2.1.2
   Glyceraldehyde 3-phosphate + Sedoheptulose 7-phosphate ⇌ D-Erythrose 4-phosphate + D-Fructose 6-phosphate  (cytoplasm)
   Genes: HMPREF9970_RS08170

5. Sedoheptulose 1,7-bisphosphate D-glyceraldehyde-3-phosphate-lyase, EC 4.1.2.13
   Sedoheptulose 1,7-bisphosphate ⇌ Dihydroxyacetone phosphate + D-Erythrose 4-phosphate  (cytoplasm)
   Genes: HMPREF9970_RS03855 or HMPREF9970_RS12795 or HMPREF9970_RS07550

6. Transketolase, EC 2.2.1.1
   D-Erythrose 4-phosphate + D-xylulose 5-phosphate(2-) ⇌ D-Fructose 6-phosphate + Glyceraldehyde 3-phosphate  (cytoplasm)
   Genes: HMPREF9970_RS08180

7. Transketolase, EC 2.2.1.1
   alpha-D-Ribose 5-phosphate + D-xylulose 5-phosphate(2-) ⇌ Glyceraldehyde 3-phosphate + Sedoheptulose 7-phosphate  (cytoplasm)
   Genes: HMPREF9970_RS08180

8. ATPSedoheptulose 7-phosphate 1-phosphotransferase, EC 2.7.1.11
   ATP + Sedoheptulose 7-phosphate → ADP + H+ + Sedoheptulose 1,7-bisphosphate  (cytoplasm)
   Genes: HMPREF9970_RS12905 or HMPREF9970_RS07785 or HMPREF9970_RS10865

9. 2-Deoxy-D-Ribose 1-Phosphate 1, 5-Phosphomutase Ec:5.4.2.7
   2-Deoxy-D-ribose 1-phosphate ⇌ 2-deoxy-D-ribose 5-phosphate(2-)  (cytoplasm)
   Genes: HMPREF9970_RS08285

10. 6-Phosphogluconolactonase, EC 3.1.1.31
   6-phospho-D-glucono-1,5-lactone + H2O → 6-Phospho-D-gluconate + H+  (cytoplasm)
   Genes: HMPREF9970_RS06090

11. Phosphopentomutase, EC 5.4.2.-, 5.4.2.2, 5.4.2.7
   alpha-D-Ribose 1-phosphate ⇌ alpha-D-Ribose 5-phosphate  (cytoplasm)
   Genes: HMPREF9970_RS08285

12. Phosphoribosylpyrophosphate Synthetase, EC 2.7.6.1
   ATP + alpha-D-Ribose 5-phosphate ⇌ AMP + H+ + 5-Phospho-alpha-D-ribose 1-diphosphate  (cytoplasm)
   Genes: HMPREF9970_RS02710 or HMPREF9970_RS03375

13. Ribose-5-Phosphate Isomerase, EC 5.3.1.6
   alpha-D-Ribose 5-phosphate ⇌ D-ribulose 5-phosphate(2-)  (cytoplasm)
   Genes: HMPREF9970_RS10070 or HMPREF9970_RS00175 or HMPREF9970_RS04755 or HMPREF9970_RS09990 or HMPREF9970_RS08070

14. Ribulose 5-Phosphate 3-Epimerase, EC 5.1.3.1
   D-ribulose 5-phosphate(2-) ⇌ D-xylulose 5-phosphate(2-)  (cytoplasm)
   Genes: HMPREF9970_RS11620

15. Ribokinase, EC 2.7.1.15
   ATP + D-ribose → ADP + H+ + alpha-D-Ribose 5-phosphate  (cytoplasm)
   Genes: HMPREF9970_RS09940 or HMPREF9970_RS00805 or HMPREF9970_RS12790

16. D-Ribulokinase, EC 2.7.1.47
   ATP + D-ribulose → ADP + H+ + D-ribulose 5-phosphate(2-)  (cytoplasm)
   Genes: HMPREF9970_RS10160

17. L-ribulokinase (L-ribulose), EC 2.7.1.16
   ATP + L-Ribulose → ADP + H+ + L-Ribulose 5-phosphate  (cytoplasm)
   Genes: HMPREF9970_RS10160

18. Xylulokinase, EC 2.7.1.17
   ATP + D-xylulose → ADP + H+ + D-xylulose 5-phosphate(2-)  (cytoplasm)
   Genes: HMPREF9970_RS14140 or HMPREF9970_RS07545

Genes: HMPREF9970_RS12790, HMPREF9970_RS09940, HMPREF9970_RS00805, HMPREF9970_RS08275, HMPREF9970_RS12470, HMPREF9970_RS03855, HMPREF9970_RS12795, HMPREF9970_RS07550, HMPREF9970_RS12905, HMPREF9970_RS07785, HMPREF9970_RS10865, HMPREF9970_RS06090, HMPREF9970_RS08285, HMPREF9970_RS02710, HMPREF9970_RS03375, HMPREF9970_RS10160, HMPREF9970_RS11620, HMPREF9970_RS10070, HMPREF9970_RS00175, HMPREF9970_RS04755, HMPREF9970_RS09990, HMPREF9970_RS08070, HMPREF9970_RS08170, HMPREF9970_RS08180, HMPREF9970_RS14140, HMPREF9970_RS07545